# Monobactam biosynthesis - Candidatus Pelagibacter ubique
KEGG pathway pub00261
Organism: Candidatus Pelagibacter ubique (Prokaryotes > Bacteria > Alphaproteobacteria > Pelagibacter)
Genes are placed on KEGG's reference pathway by orthology. The organism may not use every step.
Only part of this genome's gene assignments is listed here.
Class: Metabolism > Biosynthesis of other secondary metabolites

[Reactions]
- L-Aspartate => 4-Phospho-L-aspartate. ATP + L-Aspartate <=> ADP + 4-Phospho-L-aspartate (R00480, EC 2.7.2.4). Catalysed by aspartate kinase: lysC (SAR11_0516).
- Pyruvate + L-Aspartate 4-semialdehyde => (2S,4S)-4-Hydroxy-2,3,4,5-tetrahydrodipicolinate. L-Aspartate 4-semialdehyde + Pyruvate <=> (2S,4S)-4-Hydroxy-2,3,4,5-tetrahydrodipicolinate + H2O (R10147, EC 4.3.3.7). Catalysed by 4-hydroxy-tetrahydrodipicolinate synthase: SAR11_0175, dapA (SAR11_1062).
- (2S,4S)-4-Hydroxy-2,3,4,5-tetrahydrodipicolinate => 2,3,4,5-Tetrahydrodipicolinate. 2,3,4,5-Tetrahydrodipicolinate + NAD+ + H2O <=> (2S,4S)-4-Hydroxy-2,3,4,5-tetrahydrodipicolinate + NADH + H+ (R04198, EC 1.17.1.8). Catalysed by 4-hydroxy-tetrahydrodipicolinate reductase: dapB (SAR11_0366).
- (2S,4S)-4-Hydroxy-2,3,4,5-tetrahydrodipicolinate => 2,3,4,5-Tetrahydrodipicolinate. 2,3,4,5-Tetrahydrodipicolinate + NADP+ + H2O <=> (2S,4S)-4-Hydroxy-2,3,4,5-tetrahydrodipicolinate + NADPH + H+ (R04199, EC 1.17.1.8). Catalysed by 4-hydroxy-tetrahydrodipicolinate reductase: dapB.

[Other genes on the map]
- asd (SAR11_0245): aspartate-semialdehyde dehydrogenase [K00133; EC 1.2.1.11]
